One subsystem of AGORA2 Campylobacter fetus subsp venerealis NCTC 10354, a genome-scale metabolic model of Campylobacter fetus subsp venerealis NCTC 10354, version 2.01: 24 reactions and 28 genes.

- 1-Pyrroline-4-hydroxy-2-carboxylate + H2O + H+ <=> 2,5-Dioxopentanoate + Ammonium in the cytosol. 1-Pyrroline-4-hydroxy-2-carboxylate aminohydrolase (decyclizing) (EC 3.5.4.22), encoded by CFV354_RS08020.
- 5-Deoxyadenosine + H2O => 5-deoxyribose + Adenine in the cytosol. 5-deoxyadenosine nuclosidase, no gene assigned.
- N-acetyl-L-glutamate(2-) + ATP => N-acetyl-L-gamma-glutamyl phosphate(3-) + ADP in the cytosol. acetylglutamate kinase (EC 2.7.2.8), encoded by 983328.4.1110_19_1.peg.
- N(2)-acetyl-L-ornithine + Carbamoyl phosphate => N-Acetyl-L-citrulline + phosphate in the cytosol. N-acetylornithine carbamoyltransferase (EC 2.1.3.9), encoded by CFV354_RS00660 or WP_002850640.1 or WP_002850641.1 or tkt [WP_002848048.1].
- N(2)-acetyl-L-ornithine + 2-Oxoglutarate <=> 2-acetamido-5-oxopentanoate + L-glutamate in the cytosol. acetylornithine transaminase (EC 2.6.1.11), encoded by 983328.4.404_7.peg.
- ATP + L-glutamate => ADP + L-Glutamate 5-phosphate in the cytosol. glutamate 5-kinase (EC 2.7.2.11), encoded by 983328.4.1765.peg.
- S-Adenosyl-L-methionine + H+ => S-Adenosylmethioninamine + CO2 in the cytosol. Adenosylmethionine Decarboxylase (EC 4.1.1.50), no gene assigned.
- 4-Guanidinobutanamide + H2O => 4-Guanidinobutanoate + Ammonium in the cytosol. amidase (EC 3.5.1.4), encoded by CFV354_RS00460 or CFV354_RS03100.
- 4-Aminobutanoate + L-arginine <=> 4-Guanidinobutanoate + Ornithine in the cytosol. L-Arginine:glycine amidinotransferase, encoded by GZ985_RS01675 [WP_002848458.1] or CFV354_RS01980.
- H2O + 2-Phenylacetamide => Ammonium + phenylacetate in the cytosol. amidase (EC 3.5.1.4), encoded by CFV354_RS03100 or CFV354_RS00460.
- Acetamide + H2O => Acetate + Ammonium in the cytosol. amidase (EC 3.5.1.4), encoded by CFV354_RS03100 or CFV354_RS00460.
- Acrylamide + H2O => acrylate + Ammonium in the cytosol. amidase (EC 3.5.1.4), encoded by CFV354_RS00460 or CFV354_RS03100.
- L-arginine + H+ => agmatinium(2+) + CO2 in the cytosol. arginine decarboxylase (EC 4.1.1.19), encoded by speA [WP_002849401.1] or CFV354_RS04780.
- agmatinium(2+) + H2O => N-Carbamoylputrescine + Ammonium in the cytosol. Agmantine deiminase (EC 3.5.3.12), encoded by CFV354_RS03090.
- creatinine + H2O + H+ <=> N-Methylhydantoin + Ammonium in the cytosol. Creatinine iminohydrolase, encoded by CFV354_RS08455 or CFV354_RS05295 or ribA [WP_002850616.1].
- 2-Oxoglutarate + erythro-4-hydroxy-L-glutamate(1-) => 4-hydroxy-2-oxoglutarate(2-) + L-glutamate in the cytosol. L-Erythro-4-Hydroxyglutamate:2-Oxoglutarate Aminotransferase (EC 2.6.1.1), encoded by CFV354_RS04790 or GZ985_RS04440 [WP_002849404.1] or GZ985_RS01465 [WP_002848395.1] or CFV354_RS01765.
- gamma-glutamyl-gamma-butyraldehyde + H2O + NADP+ <=> gamma-glutamyl-gamma aminobutyric acid + 2 H+ + NADPH in the cytosol. gamma-glutamyl-gamma aminobutyric acid dehydrogenase (EC 1.2.1.-), encoded by WP_002850422.1 or CFV354_RS07880.
- gamma-glutamyl-gamma-butyraldehyde + H2O + NAD+ <=> gamma-glutamyl-gamma aminobutyric acid + 2 H+ + NADH in the cytosol. Gamma-glutamyl-gamma aminobutyric acid dehydrogenase, NAD (EC 1.2.1.-), encoded by CFV354_RS07880 or WP_002850422.1.
- ATP + Reduced glutathione + Spermidine => ADP + Glutathionylspermidine + H+ + phosphate in the cytosol. Glutathionylspermidine synthetase (EC 6.3.1.8), encoded by GZ985_RS08160 [WP_024305178.1].
- 5-Methylthioadenosine + H2O => 5-Methylthio-D-ribose + Adenine in the cytosol. methylthioadenosine nucleosidase (EC 3.2.2.16), no gene assigned.
- NADP+ + L-proline <=> 1-Pyrroline-5-carboxylate + 2 H+ + NADPH in the cytosol. L-ProlineNADP+ 5-oxidoreductase (EC 1.5.1.2), encoded by CFV354_RS08425 or GZ985_RS07715 [WP_002850602.1].
- NAD+ + L-proline => 1-Pyrroline-5-carboxylate + 2 H+ + NADH in the cytosol. L-ProlineNAD+ 5-Oxidoreductase (EC 1.5.1.2, 1.5.99.8), encoded by CFV354_RS08425 or GZ985_RS07715 [WP_002850602.1].
- Putrescine + Spermidine <=> trimethylenediaminium + Homospermidine in the cytosol. Spermidine:putrescine 4-aminobutyltransferase, encoded by GZ985_RS04540 [WP_002849439.1].
- H2O + 2 H+ + Urea => CO2 + 2 Ammonium in the cytosol. urease (EC 3.5.1.5), encoded by CFV354_RS03100.

Subsystem: Arginine and proline metabolism